Organism: Medicago truncatula
Source: MapMan bin assignment (PLAZA 5.0)

Factor (3):
Medtr0002s0180, Medtr4g006130, Medtr4g006180

Factor (1):
Medtr4g069080

Factor (1):
Medtr8g464410

MapMan bin: Photosynthesis > photophosphorylation > cytochrome b6/f complex > assembly > CCS cytochrome f/c6 maturation system (system II)
Identifier: 1.1.2.9.2
Parent bin: Photosynthesis > photophosphorylation > cytochrome b6/f complex > assembly
Child terms with annotated genes: Photosynthesis > photophosphorylation > cytochrome b6/f complex > assembly > CCS cytochrome f/c6 maturation system (system II) > assembly factor (CcsA) (3); Photosynthesis > photophosphorylation > cytochrome b6/f complex > assembly > CCS cytochrome f/c6 maturation system (system II) > assembly factor (Ccs1/CcsB) (1); Photosynthesis > photophosphorylation > cytochrome b6/f complex > assembly > CCS cytochrome f/c6 maturation system (system II) > assembly factor (Ccs5/CcdA) (1)
